# Riboflavin metabolism - Desulfovibrio fairfieldensis
KEGG pathway dfi00740
Organism: Desulfovibrio fairfieldensis (Prokaryotes > Bacteria > Thermodesulfobacteriota > Desulfovibrio)
The steps and any description are KEGG's general ones. This genome's genes are matched to them by orthology.
Class: Metabolism > Metabolism of cofactors and vitamins

Riboflavin biosynthesis, plants and bacteria, GTP => riboflavin/FMN/FAD (module M00125, partly present):
Step 1: GTP => 2,5-Diamino-6-(5-phospho-D-ribosylamino)pyrimidin-4(3H)-one. GTP + 4 H2O <=> Formate + 2,5-Diamino-6-(5-phospho-D-ribosylamino)pyrimidin-4(3H)-one + 2 Orthophosphate (R00425, EC 3.5.4.25). Catalysed by 3,4-dihydroxy 2-butanone 4-phosphate synthase / GTP cyclohydrolase II: AXF13_11210.
Step 2: 2,5-Diamino-6-(5-phospho-D-ribosylamino)pyrimidin-4(3H)-one => 5-Amino-6-(5'-phosphoribosylamino)uracil. 2,5-Diamino-6-(5-phospho-D-ribosylamino)pyrimidin-4(3H)-one + H2O <=> 5-Amino-6-(5'-phosphoribosylamino)uracil + Ammonia (R03459, EC 3.5.4.26). Catalysed by diaminohydroxyphosphoribosylaminopyrimidine deaminase / 5-amino-6-(5-phosphoribosylamino)uracil reductase: AXF13_03840.
Step 3: 5-Amino-6-(5'-phosphoribosylamino)uracil => 5-Amino-6-(5'-phospho-D-ribitylamino)uracil. 5-Amino-6-(5'-phospho-D-ribitylamino)uracil + NADP+ <=> 5-Amino-6-(5'-phosphoribosylamino)uracil + NADPH + H+ (R03458, EC 1.1.1.193). Catalysed by diaminohydroxyphosphoribosylaminopyrimidine deaminase / 5-amino-6-(5-phosphoribosylamino)uracil reductase: AXF13_03840.
Step 4: 5-Amino-6-(5'-phospho-D-ribitylamino)uracil => 5-Amino-6-(1-D-ribitylamino)uracil. Reaction R07280. No gene is listed for this step.
Step 5: New starting compound: D-Ribulose 5-phosphate => L-3,4-Dihydroxybutan-2-one 4-phosphate. D-Ribulose 5-phosphate <=> L-3,4-Dihydroxybutan-2-one 4-phosphate + Formate (R07281, EC 4.1.99.12). Catalysed by 3,4-dihydroxy 2-butanone 4-phosphate synthase: AXF13_14300; 3,4-dihydroxy 2-butanone 4-phosphate synthase / GTP cyclohydrolase II: AXF13_11210.
Step 6: 5-Amino-6-(1-D-ribitylamino)uracil + L-3,4-Dihydroxybutan-2-one 4-phosphate => 6,7-Dimethyl-8-(D-ribityl)lumazine. 5-Amino-6-(1-D-ribitylamino)uracil + L-3,4-Dihydroxybutan-2-one 4-phosphate <=> 6,7-Dimethyl-8-(D-ribityl)lumazine + 2 H2O + Orthophosphate (R04457, EC 2.5.1.78). Catalysed by 6,7-dimethyl-8-ribityllumazine synthase: ribH (AXF13_03830).
Step 7: 6,7-Dimethyl-8-(D-ribityl)lumazine => Riboflavin. 2 6,7-Dimethyl-8-(D-ribityl)lumazine <=> Riboflavin + 5-Amino-6-(1-D-ribitylamino)uracil (R00066, EC 2.5.1.9). Catalysed by riboflavin synthase: AXF13_03835.
Step 8: Riboflavin => FMN. ATP + Riboflavin <=> ADP + FMN (R00549, EC 2.7.1.26). Catalysed by riboflavin kinase / FMN adenylyltransferase: AXF13_11815.
Step 9: FMN => FAD. ATP + FMN <=> Diphosphate + FAD (R00161, EC 2.7.7.2). Catalysed by riboflavin kinase / FMN adenylyltransferase: AXF13_11815.

Further reactions:
- FMN => Riboflavin. FMN + H2O <=> Riboflavin + Orthophosphate (R00548, EC 3.1.3.2). Catalysed by 4-phytase / acid phosphatase: AXF13_09085.
- Dimethylallyl phosphate + Reduced FMN => Prenylated FMNH2. Dimethylallyl phosphate + Reduced FMN <=> Prenylated FMNH2 + Orthophosphate (R11225, EC 2.5.1.129). Catalysed by flavin prenyltransferase: AXF13_14505.
- Prenol => Dimethylallyl phosphate. Prenol + ATP <=> Dimethylallyl phosphate + ADP (R12897, EC 2.7.1.-). Catalysed by hydroxyethylthiazole kinase: AXF13_00360.
